FAD biosynthesis in Mesoplasma lactucae ATCC 49193

Class: Cofactor biosynthesis. Proteins placed by automatic annotation (unreviewed entries).

Sub-pathway: FAD from FMN
Step 1 of 1: FAD synthase (EC 2.7.7.2). Genes: CP520_01610 (A0A291IRY6)
  FMN + ATP + H(+) = FAD + diphosphate [RHEA:17237]
